MapMan bin: Phytohormone action > brassinosteroid > biosynthesis > steroid 5-alpha-reductase (DET2)
Species: Anthoceros agrestis
Database: MapMan bin assignment (PLAZA 5.0)
Identifier: 11.3.1.3
Parent bin: Phytohormone action > brassinosteroid > biosynthesis

Genes assigned to this bin (1):
- AagrBONN_evm.TU.Sc2ySwM_344.4222
